Biotin biosynthesis in Mycolicibacterium helvum

Class: Cofactor biosynthesis. Proteins placed by automatic annotation (unreviewed entries).

Sub-pathway: 7,8-diaminononanoate from 8-amino-7-oxononanoate (SAM route)
Step 1 of 1: adenosylmethionine--8-amino-7-oxononanoate transaminase (EC 2.6.1.62). Genes: bioA (MHEL_56650, A0A7I7TDW2)
  (8S)-8-amino-7-oxononanoate + S-adenosyl-L-methionine = S-adenosyl-4-methylsulfanyl-2-oxobutanoate + (7R,8S)-7,8-diammoniononanoate [RHEA:16861]

Sub-pathway: biotin from 7,8-diaminononanoate
Step 1 of 2: dethiobiotin synthase (EC 6.3.3.3). Genes: bioD (MHEL_56630, A0A7I7TEI8)
  (7R,8S)-7,8-diammoniononanoate + CO2 + ATP = (4R,5S)-dethiobiotin + ADP + phosphate + 3 H(+) [RHEA:15805]
Step 2 of 2: biotin synthase (EC 2.8.1.6). Genes: bioB (MHEL_56590, A0A7I7TGW9)
  (4R,5S)-dethiobiotin + (sulfur carrier)-SH + 2 reduced [2Fe-2S]-[ferredoxin] + 2 S-adenosyl-L-methionine = (sulfur carrier)-H + biotin + 2 5'-deoxyadenosine + 2 L-methionine + 2 oxidized [2Fe-2S]-[ferredoxin] [RHEA:22060]
